EMBL GEMs Amycolatopsis rubida DSM 44637: Glycolysis / Gluconeogenesis
Organism: Amycolatopsis rubida DSM 44637
23 reactions and 35 genes.
The model file names no subsystems; reactions are grouped by the subsystem or pathway that their identifiers have in BiGG, VMH, KEGG or MetaCyc, so a group may be only a fragment of its pathway.

- Ethanol + Nicotinamide adenine dinucleotide phosphate ⇌ Acetaldehyde + H+ + Nicotinamide adenine dinucleotide phosphate - reduced in the cytosol. Alcohol dehydrogenase (ethanol, NADP) (EC 1.1.1.1, 1.1.1.184, 1.1.1.2), encoded by WP_067581692.1 or WP_067595478.1.
- D-Glycerate 2-phosphate ⇌ H2O + Phosphoenolpyruvate in the cytosol. Enolase (EC 4.2.1.11), encoded by WP_067575628.1 or WP_093576597.1.
- ADP + H+ + Phosphoenolpyruvate → ATP + Pyruvate in the cytosol. Pyruvate kinase (EC 2.7.1.40), encoded by WP_067588551.1 or WP_093577298.1.
- L-Lactate + Nicotinamide adenine dinucleotide ⇌ H+ + Nicotinamide adenine dinucleotide - reduced + Pyruvate in the cytosol. L-lactate dehydrogenase (EC 1.1.1.27), encoded by WP_067576393.1.
- Coenzyme A + Nicotinamide adenine dinucleotide + Pyruvate → Acetyl-CoA + CO2 + Nicotinamide adenine dinucleotide - reduced in the cytosol. Pyruvate dehydrogenase (EC 2.3.1.12), encoded by WP_067582894.1 and WP_067591155.1 and WP_093576071.1.
- ATP + H2O + Pyruvate → AMP + 2 H+ + Phosphoenolpyruvate + Phosphate in the cytosol. Phosphoenolpyruvate synthase (EC 2.7.9.2), encoded by WP_093572366.1 or WP_093576311.1.
- Beta D glucose 6 phosphate ⇌ D-Fructose 6-phosphate in the cytosol. Glucose 6 phosphate isomerase (EC 5.3.1.9), encoded by WP_093574325.1.
- ATP + D-Fructose 6-phosphate → ADP + D-Fructose 1,6-bisphosphate + H+ in the cytosol. Phosphofructokinase (EC 2.7.1.11), encoded by WP_067579978.1.
- D-Fructose 1,6-bisphosphate ⇌ Dihydroxyacetone phosphate + Glyceraldehyde 3-phosphate in the cytosol. Fructose-bisphosphate aldolase (EC 4.1.2.13), encoded by WP_067577447.1.
- Dihydroxyacetone phosphate ⇌ Glyceraldehyde 3-phosphate in the cytosol. Triose-phosphate isomerase (EC 5.3.1.1), encoded by WP_067579193.1.
- Glyceraldehyde 3-phosphate + Nicotinamide adenine dinucleotide + Phosphate ⇌ 3-Phospho-D-glyceroyl phosphate + H+ + Nicotinamide adenine dinucleotide - reduced in the cytosol. Glyceraldehyde-3-phosphate dehydrogenase (EC 1.2.1.59), encoded by WP_093574329.1.
- 3-Phospho-D-glycerate + ATP ⇌ 3-Phospho-D-glyceroyl phosphate + ADP in the cytosol. Phosphoglycerate kinase (EC 2.7.2.3), encoded by WP_093574328.1.
- D-Fructose 1,6-bisphosphate + H2O → D-Fructose 6-phosphate + Phosphate in the cytosol. Fructose-bisphosphatase (EC 3.1.3.11), encoded by WP_093573446.1 or WP_093575483.1.
- D-Glucose 6-phosphate ⇌ D-Fructose 6-phosphate in the cytosol. Glucose-6-phosphate isomerase (EC 5.3.1.9), encoded by WP_093574325.1.
- Nicotinamide adenine dinucleotide + Dihydrolipolprotein → H+ + Nicotinamide adenine dinucleotide - reduced + Lipoylprotein in the cytosol. Glycine-cleavage complex (EC 1.8.1.4), encoded by WP_093576070.1 or (WP_093575876.1 and WP_093576983.1).
- ATP + D-Glucose → ADP + D-Glucose 6-phosphate + H+ in the cytosol. Hexokinase (D-glucose:ATP) (EC 2.7.1.2), encoded by WP_093572986.1 or WP_093576034.1 or WP_093577322.1.
- GTP + Oxaloacetate → CO2 + GDP + Phosphoenolpyruvate in the cytosol. PEPCK re (EC 4.1.1.32), encoded by WP_067577716.1.
- D-Glycerate 2-phosphate ⇌ 3-Phospho-D-glycerate in the cytosol. Phosphoglycerate mutase (EC 5.4.2.12), encoded by WP_067594834.1 or WP_093572578.1 or WP_093575113.1 or WP_093576418.1.
- Glycogen → Branching glycogen in the cytosol. 1,4-alpha-glucan branching enzyme (glycogen -> bglycogen) (EC 2.4.1.18), encoded by WP_093577041.1.
- Branching glycogen → Glycogen in the cytosol. Glycogen debranching enzyme (bglycogen -> glycogen) (EC 2.4.1.18), encoded by WP_067589078.1.
- Glycogen + Phosphate → D-Glucose 1-phosphate in the cytosol. Glycogen phosphorylase, encoded by WP_093574001.1 or WP_093577041.1.
- ATP + D-Glucose 1-phosphate + H+ → ADPglucose + Diphosphate in the cytosol. Glucose-1-phosphate adenylyltransferase (EC 2.7.7.27), encoded by WP_093576674.1.
- ADPglucose → ADP + Glycogen + H+ in the cytosol. Glycogen synthase (ADPGlc) (EC 2.4.1.21), no gene assigned.